# PIL6 targets

Organism: Arabidopsis thaliana
Source: PlantRegMap

Targets from ChIP-seq or literature (277):
ABA1, ABCI19, ACLA-3, ACS4, ACS8, ACT7, ADF11, ALDH5F1, ALIS1, ALIS5, AOX1A, ARL, ARP8, AT1G02816, AT1G02990, AT1G05860, AT1G06120, AT1G10090, AT1G14010, AT1G14060, AT1G14070, AT1G16740, AT1G18940, AT1G19400, AT1G20691,
AT1G20890, AT1G21380, AT1G27050, AT1G27100, AT1G27330, AT1G30630, AT1G30640, AT1G30757, AT1G56165, AT1G61640, AT1G67050, AT1G70600, AT1G71080, AT1G71090, AT1G72510, AT1G73970, AT1G74510, AT1G75200, AT1G76820, AT1G77480, AT2G01810, AT2G20515, AT2G20562, AT2G20950, AT2G22080,
AT2G23690, AT2G25625, AT2G29510, AT2G30930, AT2G32415, AT2G34930, AT2G36950, AT2G38800, AT2G38820, AT2G40113, AT2G42190, AT2G44370, AT2G47790, AT2G48020, AT3G01360, AT3G03210, AT3G03790, AT3G05130, AT3G08890, AT3G09690, AT3G09720, AT3G11770, AT3G12130, AT3G12290, AT3G15356,
AT3G17020, AT3G19390, AT3G19540, AT3G19790, AT3G26910, AT3G45230, AT3G45730, AT3G46700, AT3G47540, AT3G49810, AT3G50860, AT3G52110, AT3G60897, AT3G60960, AT3G61410, AT3G63340, AT3G66652, AT4G02540, AT4G11970, AT4G12115, AT4G22350, AT4G22360, AT4G26380, AT4G28260, AT4G32480,
AT4G33467, AT4G33700, AT4G34180, AT4G34790, AT4G35985, AT4G36600, AT4G37550, AT4G38840, AT4G40040, AT4G40042, AT5G01720, AT5G03360, AT5G04710, AT5G05140, AT5G06570, AT5G08075, AT5G08139, AT5G10745, AT5G11140, AT5G13770, AT5G14011, AT5G16200, AT5G18630, AT5G19120, AT5G19290,
AT5G19930, AT5G19940, AT5G23340, AT5G24810, AT5G39580, AT5G45410, AT5G47660, AT5G51840, AT5G52980, AT5G54970, AT5G55830, AT5G59540, AT5G59732, AT5G64170, AT5G64180, AT5G65990, AT5G66755, AT5G66910, AT5G67385, ATCRT1, ATDUF1, ATERDJ3B, ATG8F, ATRAD17, BETA-OHASE 2,
BI1, BRH1, bZIP6, BZIP61, C4H, CAD1, CBF2, CES101, CFM2, CNX1, CRK3, CRT1a, CSLE1, CSY3, CYP71B2, CYP72A8, CYSD1, DBE1, DDB2, DEG5, DGK2, DiT1, DND1, EBF2, EDA12,
EIF4B1, ENOC, ENODL8, ERD2, ftsh10, GAT1_2.1, GCH, GFAT, GH3.3, GolS3, GOX3, GSL1, GSTU1, HAI2, HCT, HDT4, HMGA, HMGB1, HMGB2, HSFA1E, HSFA2, HTA7, HTB4, HY5, IAA19,
IDD4, IMPA-9, INVH, IRX14-L, J20, JAZ3, LHCB2.3, LHY, LIF2, LOX6, LPPgamma, MCM10, MEE32, MGL, MIR163, MIR168b, MPK5, MSD1, MSL3, MUR3, MYB77, NAK, NET4A, NF-YA9, NF-YC2,
NTRC, OCT5, OLEO1, PDC2, PDH-E1 BETA, PHYC, PLL4, PMSR4, PRA8, PRR9, PRXCA, PUX4, PYL7, RABA1d, RGXT2, RLK4, RRA3, RTFL17, SAC3B, scpl16, SDG14, SDH1-1, SFC, SIP1, SKIP2,
SPHK2, SPPL4, SYP132, TAS3, TDR1, TH9, TOC120, TOM3, TPC1, TRFL1, TRZ1, TUB7, UGT73B4, UGT85A4, UP6, VAMP721, VCS, VHA-A, WAKL2, WAKL4, WRKY51, WRKY53, WRKY65, XBAT33, XLG1,
YLS9, ZAT11

Transcription factor gene: AT3G59060
